Organism: Chimaeribacter arupi DSM 115072, genome GCF_030582835.1 (Gammaproteobacteria); 11 of 11 orthologous groups of one pathway present.

- MurA, UDP-N-acetylglucosamine enolpyruvyl transferase (COG0766; EC 2.5.1.7): P0E69_RS17710 (WP_072931731.1, 421 aa)
  phosphoenolpyruvate + UDP-N-acetyl-alpha-D-glucosamine = UDP-N-acetyl-3-O-(1-carboxyvinyl)-alpha-D-glucosamine + phosphate
- MurB, UDP-N-acetylmuramate dehydrogenase (COG0812; 1.3.1.98): P0E69_RS18540 (WP_072933835.1, 345 aa)
  UDP-N-acetyl-alpha-D-muramate + NADP(+) = UDP-N-acetyl-3-O-(1-carboxyvinyl)-alpha-D-glucosamine + NADPH + H(+)
- MurC, UDP-N-acetylmuramate-alanine ligase (COG0773; EC 6.3.2.8): P0E69_RS02530 (WP_072927073.1, 455 aa), P0E69_RS16610 (WP_072929087.1, 491 aa)
  UDP-N-acetyl-alpha-D-muramate + L-alanine + ATP = UDP-N-acetyl-alpha-D-muramoyl-L-alanine + ADP + phosphate + H(+)
- MurD, UDP-N-acetylmuramoylalanine-D-glutamate ligase (COG0771; EC 6.3.2.9): P0E69_RS16625 (WP_101827972.1, 438 aa)
  UDP-N-acetyl-alpha-D-muramoyl-L-alanine + D-glutamate + ATP = UDP-N-acetyl-alpha-D-muramoyl-L-alanyl-D-glutamate + ADP + phosphate + H(+)
- MurE, UDP-N-acetylmuramyl tripeptide synthase (COG0769; EC 6.3.2.13): P0E69_RS16640 (WP_304482366.1, 495 aa)
  UDP-N-acetyl-alpha-D-muramoyl-L-alanyl-D-glutamate + meso-2,6-diaminopimelate + ATP = UDP-N-acetyl-alpha-D-muramoyl-L-alanyl-gamma-D-glutamyl-meso-2,6-diaminopimelate + ADP + phosphate + H(+)
- MurF, UDP-N-acetylmuramyl pentapeptide synthase (COG0770; EC 6.3.2.10): P0E69_RS16635 (WP_101827973.1, 453 aa)
  UDP-N-acetyl-alpha-D-muramoyl-L-alanyl-gamma-D-glutamyl-L-lysine + D-alanyl-D-alanine + ATP = UDP-N-acetyl-alpha-D-muramoyl-L-alanyl-gamma-D-glutamyl-L-lysyl-D-alanyl-D-alanine + ADP + phosphate + H(+)
- Rfe, UDP-N-acetylmuramyl pentapeptide phosphotransferase/UDP-N-acetylglucosamine-1-phosphate transferase (COG0472; EC 2.7.8.13): P0E69_RS16630 (WP_072928831.1, 360 aa), P0E69_RS19055 (WP_101828919.1, 365 aa)
  UDP-N-acetyl-alpha-D-muramoyl-L-alanyl-gamma-D-glutamyl-L-lysyl-D-alanyl-D-alanine + di-trans,octa-cis-undecaprenyl phosphate = Mur2Ac(oyl-L-Ala-gamma-D-Glu-L-Lys-D-Ala-D-Ala)-di-trans,octa-cis-undecaprenyl diphosphate + UMP
- MurG, UDP-N-acetylglucosamine:LPS N-acetylglucosamine transferase (COG0707; EC 2.4.1.227): P0E69_RS16615 (WP_072928837.1, 368 aa)
  Mur2Ac(oyl-L-Ala-gamma-D-Glu-L-Lys-D-Ala-D-Ala)-di-trans,octa-cis-undecaprenyl diphosphate + UDP-N-acetyl-alpha-D-glucosamine = beta-D-GlcNAc-(1->4)-Mur2Ac(oyl-L-Ala-gamma-D-Glu-L-Lys-D-Ala-D-Ala)-di-trans,octa-cis-undecaprenyl diphosphate + UDP + H(+)
- MurI, Glutamate racemase (COG0796; EC 5.1.1.3): P0E69_RS19205 (WP_101829021.1, 287 aa)
  L-glutamate = D-glutamate
- DdlA, D-alanine-D-alanine ligase (COG1181; EC 6.3.2.4): P0E69_RS06465 (WP_072932903.1, 414 aa), P0E69_RS13800 (WP_101857779.1, 365 aa), P0E69_RS16605 (WP_101827971.1, 306 aa)
  2 D-alanine + ATP = D-alanyl-D-alanine + ADP + phosphate + H(+)
- Alr, Alanine racemase (COG0787; EC 5.1.1.1): P0E69_RS09840 (WP_304483515.1, 357 aa), P0E69_RS18190 (WP_072932964.1, 359 aa)
  L-alanine = D-alanine

Pathway or system: Mureine biosynthesis.
